superpathway of glyoxylate cycle and fatty acid degradation

Organism: Zea mays CML322
Source: MaizeGDB_E2P2_CML322 E2P2 pathway table (computationally predicted pathway/genome database)

Steps:
1. fumarate + H2O <=> (S)-malate (EC 4.2.1.2; FUMHYDR-RXN)
   enzyme: fumarate hydratase, encoded by Zm00025ab017300, Zm00025ab120960, Zm00025ab172120, Zm00025ab319940, Zm00025ab320360
   follows step 13
[fatty acid β-oxidation II (peroxisome)]
2. a 2,3,4-saturated fatty acid + coenzyme A + ATP => a 2,3,4-saturated fatty acyl CoA + diphosphate + AMP (EC 6.2.1; ACYLCOASYN-RXN)
   no enzyme is linked to this step in the database
3. a 2,3,4-saturated fatty acyl CoA + dioxygen => a (2E)-2-enoyl-CoA + hydrogen peroxide (EC 1.3.3.6; RXN-11026)
   enzyme: acyl-CoA oxidase, encoded by Zm00025ab085560, Zm00025ab127080, Zm00025ab153460, Zm00025ab173390, Zm00025ab176020, Zm00025ab207760, Zm00025ab255750, Zm00025ab270480, Zm00025ab293160, Zm00025ab390020, Zm00025ab393940, Zm00025ab439420
4. a (2E)-2-enoyl-CoA + H2O <=> a 2,3,4-saturated (3S)-3-hydroxyacyl-CoA (EC 4.2.1.17; ENOYL-COA-HYDRAT-RXN)
   enzyme: enoyl-CoA hydratase, encoded by Zm00025ab023940, Zm00025ab119350, Zm00025ab119420, Zm00025ab211400, Zm00025ab246640, Zm00025ab246650, Zm00025ab255650, Zm00025ab255660, Zm00025ab296730, Zm00025ab330390, Zm00025ab353320, Zm00025ab425450
5. a 2,3,4-saturated (3S)-3-hydroxyacyl-CoA + NAD+ <=> a 2,3,4-saturated 3-oxoacyl-CoA + NADH + H+ (EC 1.1.1.35; OHACYL-COA-DEHYDROG-RXN)
   enzyme: 3-hydroxyacyl-CoA dehydrogenase, encoded by Zm00025ab211400, Zm00025ab246640, Zm00025ab246650, Zm00025ab296730, Zm00025ab353320, Zm00025ab383440
6. a 2,3,4-saturated 3-oxoacyl-CoA + coenzyme A => a 2,3,4-saturated fatty acyl CoA + acetyl-CoA (EC 2.3.1.16; KETOACYLCOATHIOL-RXN)
   enzyme: acetyl-CoA C-acyltransferase, encoded by Zm00025ab181710, Zm00025ab189430, Zm00025ab230820, Zm00025ab269650, Zm00025ab321380, Zm00025ab345700
[glyoxylate cycle]
7. acetyl-CoA + H2O + oxaloacetate => citrate + coenzyme A + H+ (EC 2.3.3.3, 2.3.3.16, 2.3.3.1; CITSYN-RXN)
   enzyme: citrate (Re)-synthase, encoded by Zm00025ab214110, Zm00025ab214130, Zm00025ab245610, Zm00025ab248800
   follows step 12
8. citrate <=> cis-aconitate + H2O (EC 4.2.1.3; ACONITATEDEHYDR-RXN)
   no enzyme is linked to this step in the database
9. cis-aconitate + H2O <=> D-threo-isocitrate (EC 4.2.1.3; ACONITATEHYDR-RXN)
   no enzyme is linked to this step in the database
10. D-threo-isocitrate => glyoxylate + succinate (EC 4.1.3.1; ISOCIT-CLEAV-RXN)
   enzyme: isocitrate lyase, encoded by Zm00025ab335420
11. acetyl-CoA + H2O + glyoxylate => H+ + (S)-malate + coenzyme A (EC 2.3.3.9; MALSYN-RXN)
   enzyme: malate synthase, encoded by Zm00025ab081360
12. (S)-malate + NAD+ <=> oxaloacetate + NADH + H+ (EC 1.1.1.37; MALATE-DEH-RXN)
   enzyme: (S)-malate dehydrogenase (NAD(+), oxaloacetate-forming), encoded by Zm00025ab042860, Zm00025ab047620, Zm00025ab060850, Zm00025ab076530, Zm00025ab138950, Zm00025ab160610, Zm00025ab164110, Zm00025ab186190, Zm00025ab195520, Zm00025ab200740, Zm00025ab200750, Zm00025ab230250, Zm00025ab272660, Zm00025ab281800, Zm00025ab307670, Zm00025ab315500, Zm00025ab340720, Zm00025ab357030
13. an electron-transfer quinone + succinate [in] <=> an electron-transfer quinol + fumarate [in] (EC 1.3.5.1; RXN-14971; location: inner membrane (sensu Gram-negative Bacteria))
   enzyme: succinate dehydrogenase, encoded by Zm00025ab002710, Zm00025ab046610, Zm00025ab057010, Zm00025ab101820, Zm00025ab121260, Zm00025ab151410, Zm00025ab179650, Zm00025ab213670, Zm00025ab227550, Zm00025ab229610, Zm00025ab272180, Zm00025ab302090, Zm00025ab310600, Zm00025ab350540, Zm00025ab358550, Zm00025ab371860
   follows step 10
14. oxaloacetate + ATP <=> CO2 + phosphoenolpyruvate + ADP (EC 4.1.1.49; PEPCARBOXYKIN-RXN)
   enzyme: phosphoenolpyruvate carboxykinase (ATP), encoded by Zm00025ab011810, Zm00025ab117640, Zm00025ab269030, Zm00025ab368880, Zm00025ab413810, Zm00025ab446920
   follows step 12

Genes (82): Zm00025ab017300, Zm00025ab120960, Zm00025ab172120, Zm00025ab319940, Zm00025ab320360, Zm00025ab085560, Zm00025ab127080, Zm00025ab153460, Zm00025ab173390, Zm00025ab176020, Zm00025ab207760, Zm00025ab255750, Zm00025ab270480, Zm00025ab293160, Zm00025ab390020, Zm00025ab393940, Zm00025ab439420, Zm00025ab023940, Zm00025ab119350, Zm00025ab119420, Zm00025ab211400, Zm00025ab246640, Zm00025ab246650, Zm00025ab255650, Zm00025ab255660, Zm00025ab296730, Zm00025ab330390, Zm00025ab353320, Zm00025ab425450, Zm00025ab383440, Zm00025ab181710, Zm00025ab189430, Zm00025ab230820, Zm00025ab269650, Zm00025ab321380, Zm00025ab345700, Zm00025ab214110, Zm00025ab214130, Zm00025ab245610, Zm00025ab248800, Zm00025ab335420, Zm00025ab081360, Zm00025ab042860, Zm00025ab047620, Zm00025ab060850, Zm00025ab076530, Zm00025ab138950, Zm00025ab160610, Zm00025ab164110, Zm00025ab186190, Zm00025ab195520, Zm00025ab200740, Zm00025ab200750, Zm00025ab230250, Zm00025ab272660, Zm00025ab281800, Zm00025ab307670, Zm00025ab315500, Zm00025ab340720, Zm00025ab357030, Zm00025ab002710, Zm00025ab046610, Zm00025ab057010, Zm00025ab101820, Zm00025ab121260, Zm00025ab151410, Zm00025ab179650, Zm00025ab213670, Zm00025ab227550, Zm00025ab229610, Zm00025ab272180, Zm00025ab302090, Zm00025ab310600, Zm00025ab350540, Zm00025ab358550, Zm00025ab371860, Zm00025ab011810, Zm00025ab117640, Zm00025ab269030, Zm00025ab368880, Zm00025ab413810, Zm00025ab446920

Identifier: PWY-561
Pathway class: Generation of Precursor Metabolites and Energy
Sub-pathways: glyoxylate cycle; fatty acid β-oxidation II (peroxisome)
Linked pathways: phosphoenolpyruvate -> gluconeogenesis I
Evidence in the reference record: computational

Summary (from the reference record of this pathway):
General Information: This superpathway links the conversion of fatty acids to carbohydrates. The conversion via glyoxylate cycle has been studied primarily in oil seed plants such as castor bean, peanut, sunflower, oilseed rape and the model plant Arabidopsis thaliana where lipids rather than carbohydrates are the major seed storage reserve. In this process fatty acids are converted to soluble carbohydrates, normally sucrose, which is subsequently translocated from lipid storage cells such as seed endosperm to growing seedlings. In some oilseed plants, such as Arabidopsis, which store lipids mainly in cotyledons of embryo instead of in endosperms, the conversion of lipids to sucrose for translocation is less significant. Some evidence suggests that stored lipids are involved in respiration by filling in the TCA cycle with intermediate products of the glyoxylate cycle [PMID 11173291]. At the onset of seed germination, lipids are broken down to fatty acids in the lipid bodies. The derived fatty acids then enter the glyoxysomes, which are specialized form of peroxisomes only present temporarily during seed germination. Within the glyoxysomes, fatty acids are broken down to Acetyl-CoA through fatty acid β-oxidation II (core pathway). Acetyl-CoA then enters the glyoxylate cycle. The net result of the glyoxylate cycle is the conversion of two molecules of acetyl-CoA to one succinate molecule. Succinate is believed to diffuse out of the glyoxysome and is converted to malate in the mitochondrion by sharing some same reactions of the TCA cycle. In the cytosol, malate is further converted to oxaloacetate and enters the gluconeogenesis pathway to produce glucose and ultimately sucrose.
